L-isoleucine biosynthesis in Candidatus Nanopelagicus abundans

Class: Amino-acid biosynthesis. Proteins placed by automatic annotation (unreviewed entries).

Sub-pathway: 2-oxobutanoate from pyruvate
Step 1 of 3: (R)-citramalate synthase (EC 2.3.3.21). Genes: B1sIIB91_04185 (A0A249L4T3)
  pyruvate + acetyl-CoA + H2O = (3R)-citramalate + CoA + H(+) [RHEA:19045]

Sub-pathway: L-isoleucine from 2-oxobutanoate
Step 1 of 4: acetolactate synthase (EC 2.2.1.6). Genes: B1sIIB91_04215 (A0A249L554), B1sIIB91_04210 (A0A249L596)
  2 pyruvate + H(+) = (2S)-2-acetolactate + CO2 [RHEA:25249]
Step 2 of 4: ketol-acid reductoisomerase (NADP(+)) (EC 1.1.1.86); ketol-acid reductoisomerase [NAD(P)(+)] (EC 1.1.1.383). Genes: ilvC (B1sIIB91_04205, A0A249L539)
  (2R)-2,3-dihydroxy-3-methylbutanoate + NADP(+) = (2S)-2-acetolactate + NADPH + H(+) [RHEA:22068]
  (2R,3R)-2,3-dihydroxy-3-methylpentanoate + NADP(+) = (S)-2-ethyl-2-hydroxy-3-oxobutanoate + NADPH + H(+) [RHEA:13493]
Step 3 of 4: dihydroxy-acid dehydratase (EC 4.2.1.9). Genes: ilvD (B1sIIB91_04220, A0A249L506)
  (2R,3R)-2,3-dihydroxy-3-methylpentanoate = (S)-3-methyl-2-oxopentanoate + H2O [RHEA:27694]
  (2R)-2,3-dihydroxy-3-methylbutanoate = 3-methyl-2-oxobutanoate + H2O [RHEA:24809]
Step 4 of 4: branched-chain-amino-acid transaminase (EC 2.6.1.42). Genes: B1sIIB91_04190 (A0A249L4T0)
  L-valine + 2-oxoglutarate = 3-methyl-2-oxobutanoate + L-glutamate [RHEA:24813]
  L-leucine + 2-oxoglutarate = 4-methyl-2-oxopentanoate + L-glutamate [RHEA:18321]
  L-isoleucine + 2-oxoglutarate = (S)-3-methyl-2-oxopentanoate + L-glutamate [RHEA:24801]
